EMBL GEMs Sulfitobacter pseudonitzschiae SMR1, a genome-scale metabolic model of Sulfitobacter pseudonitzschiae SMR1: subsystems with one or two reactions
The model file names no subsystems; reactions are grouped by the subsystem or pathway that their identifiers have in BiGG, VMH, KEGG or MetaCyc, so a group may be only a fragment of its pathway.

Benzoate degradation
- CoA + 3-Oxoadipyl-CoA -> Acetyl-CoA + Succinyl-CoA in the cytosol. 3-oxoadipyl-CoA thiolase (EC 2.3.1.174), encoded by WP_089421623.1 or WP_089422301.1.

Urea cycle and metabolism of amino groups
- 4-Aminobutanal + H2O + NADP+ -> 4-Aminobutanoate + 2 H+ + NADPH in the cytosol. 4-Aminobutyraldehyde:NAD+ oxidoreductase (EC 1.2.1.3), encoded by WP_054540808.1.

Carbohydrate Metabolism
- (S)-2-Acetolactate + H+ -> CO2 + R Acetoin in the cytosol. Acetolactate decarboxylase (EC 4.1.1.5), no gene assigned.

Nucleotide Metabolism
- AMP + Inorganic triphosphate <-> ADP + Diphosphate in the cytosol. Adenylate kinase (Inorganic triphosphate) (EC 2.7.4.3), encoded by WP_089419824.1.
- ATP + Ammonium + UTP -> ADP + CTP + 2 H+ + Phosphate in the cytosol. CTP synthase  NH3 (EC 6.3.4.2), encoded by WP_089419665.1.

Nucleotides
- DAMP + DATP <-> 2 DADP in the cytosol. Adenylate kinase (d form), encoded by WP_089419824.1.
- ATP + H+ + Sulfate -> Adenosine 5'-phosphosulfate + Diphosphate in the cytosol. Sulfate adenylyltransferase (EC 2.7.7.4), encoded by WP_089421001.1.

Purine metabolism (De novo)
- 5-amino-1-(5-phospho-D-ribosyl)imidazole + ATP + CO2 + H2O -> 5-amino-1-(5-phospho-D-ribosyl)imidazole-4-carboxylate + ADP + 2 H+ + Phosphate in the cytosol. Phosphoribosylaminoimidazole carboxylase  ATP dependent, encoded by WP_089421007.1 and WP_089421008.1.

IMP Biosynthesis
- 5-amino-1-(5-phospho-D-ribosyl)imidazole + CO2 <-> 5-amino-1-(5-phospho-D-ribosyl)imidazole-4-carboxylate + H+ in the cytosol. Phosphoribosylaminoimidazole carboxylase (EC 4.1.1.21), encoded by WP_089421007.1 and WP_089421008.1.

Stickland Reaction
- 2-Oxoglutarate + D-Alanine <-> D-Glutamate + Pyruvate in the cytosol. D-alanine transaminase (EC 2.6.1.21), encoded by WP_089422390.1.

1 2 Propanediol Catabolism
- H+ + NADH + Propanal <-> NAD+ + 1-Propanol in the cytosol. Alcohol dehydrogenase Propanal (EC 1.1.1.202), encoded by WP_089422815.1.
- CoA + NAD+ + Propanal <-> H+ + NADH + Propanoyl-CoA in the cytosol. Methylmalonate-semialdehyde dehydrogenase (propanol) (EC 1.2.1.87), encoded by WP_089419925.1.

Redox Metabolism
- Hydrogen peroxide + Methanol -> Formaldehyde + 2 H2O in the cytosol. Peroxidase (multiple substrates) (EC 1.11.1.7), encoded by WP_089420365.1.
- Formaldehyde + H2O + NAD+ -> Formate + 2 H+ + NADH in the cytosol. Aldehyde dehydrogenase  formaldehyde  NAD (EC 1.2.1.46), encoded by WP_089420938.1 or WP_089421439.1 or WP_089423381.1.

Purine metabolism
- Allantoin [extracellular space] + H+ [extracellular space] <-> Allantoin [cytosol] + H+ [cytosol]. Allantoin transport in via proton symport, encoded by WP_089422283.1.
- Guanosine + H2O -> Guanine + D-Ribose in the cytosol. Gnnuc (EC 3.2.2.8), encoded by WP_089422186.1.

ATP-driven transport
- ATP [cytosol] + H2O [cytosol] + L-Arginine [extracellular space] -> ADP [cytosol] + L-Arginine [cytosol] + H+ [cytosol] + Phosphate [cytosol]. L-arginine transport via ABC system (EC 3.6.3.21), encoded by WP_089422569.1 and WP_089423030.1 and WP_089423031.1.

Glycine, serine and threonine metabolism
- Betaine aldehyde + H2O + NAD+ -> Glycine betaine + 2 H+ + NADH in the cytosol. Betaine-aldehyde dehydrogenase (EC 1.2.1.8), encoded by WP_089419005.1 or WP_089419536.1.
- Glycine + H+ + Lipoylprotein -> CO2 + S Aminomethyldihydrolipoylprotein in the cytosol. Glycine-cleavage complex (EC 1.4.4.2), no gene assigned.

Alternate Carbon and Nitrogen source, Amines and Polyamines Metabolism
- Betaine aldehyde + H2O + NADP+ -> Glycine betaine + 2 H+ + NADPH in the cytosol. Betaine-aldehyde dehydrogenase (EC 1.2.1.8), encoded by WP_089419536.1.
- H2O + Choline sulfate -> Choline + H+ + Sulfate in the cytosol. CHOLINE-SULFATASE-RXN (EC 3.1.6.6), encoded by WP_089423036.1.

Starch and sucrose metabolism
- ATP + H2O + Cellobiose -> ADP + D-Glucose 6-phosphate + D-Glucose + H+ in the cytosol. Beta-glucoside kinase, encoded by WP_089422065.1.

Glycerolipid Synthesis
- H2O + CDP-Diacylglycerol Hp specific -> CMP + 2 H+ + Phosphatidic acid Hp specific in the cytosol. CDAPPA HP (EC 3.6.1.26), no gene assigned.
- CTP + H+ + Phosphatidic acid Hp specific <-> Diphosphate + CDP-Diacylglycerol Hp specific in the cytosol. DASYN HP (EC 2.7.7.41), encoded by WP_089420419.1.

Cellulose Metabolism
- 2 H2O + Cellulose (n=6 repeating units) -> 3 Cellobiose in the cytosol. Celluase, no gene assigned.

Other function
- Choline + FAD -> Betaine aldehyde + FADH2 in the cytosol. Choline dehydrogenase  FAD dependent (EC 1.1.99.1), encoded by WP_089419006.1.

Phenylacetyl-CoA pathway
- CoA + 2 H2O + 1,2-Dihydroxy-1,2-dihydrophenylacetyl-CoA -> (3S)-3-Hydroxyadipyl-CoA + Acetyl-CoA + H+ + H2 in the cytosol. 1,2-Dihydroxy-1,2-dihydrophenylacetyl-CoA Hydratase/Isomerase/Ketothiolase complex, encoded by WP_089420486.1 and WP_089421623.1 and WP_089421629.1.

Fructose and mannose metabolism
- D-Fructose 1-phosphate <-> Dihydroxyacetone phosphate + D-Glyceraldehyde in the cytosol. D Fructose 1 phosphate D glyceraldehyde 3 phosphate lyase (EC 4.1.2.13), encoded by WP_089419610.1.
- GTP + H+ + D-Mannose 1-phosphate -> GDP-D-mannose + Diphosphate in the cytosol. Mannose 1 phosphate guanylyltransferase (EC 2.7.7.13), encoded by WP_089422363.1.

Methane metabolism
- Formate + NAD+ -> CO2 + NADH in the cytosol. Formate dehydrogenase (EC 1.2.1.2), encoded by (WP_089421062.1 and WP_089421412.1) or (WP_089421062.1 and WP_089421976.1).

Glycolysis
- FAD [cytosol] + D-Gluconate [periplasm] <-> FADH2 [cytosol] + 2-Dehydro-D-gluconate [periplasm]. GADktpp (EC 1.1.99.3), no gene assigned.

Putative Transporters
- D-Galactarate [extracellular space] + H+ [extracellular space] <-> D-Galactarate [cytosol] + H+ [cytosol]. D-galactarte transport via proton symport, reversible, no gene assigned.

One carbon pool by folate
- 5,6,7,8-Tetrahydrofolate + S Aminomethyldihydrolipoylprotein -> 5,10-Methylenetetrahydrofolate + Ammonium + Dihydrolipolprotein in the cytosol. Glycine cleavage complex (EC 2.1.2.10), encoded by WP_089419241.1 or WP_089421468.1.

Galactose metabolism
- H2O + Tryptophanyl-beta-D-glucuronide -> D-Glucuronate + H+ + L-Tryptophan in the cytosol. Beta-glucuronidase (tryptophanyl), no gene assigned.
- L-Tryptophan + UDP-D-glucuronate <-> UDP + Tryptophanyl-beta-D-glucuronide in the cytosol. Glucuronosyltransferase (tryptophanyl), no gene assigned.

Glyoxylate Metabolism
- Glyoxylate + H+ + NADH -> Glycolate + NAD+ in the cytosol. Glycolate dehydrogenase (NAD) (EC 1.1.1.79), encoded by WP_051130657.1 or WP_089419040.1 or WP_089420989.1 or WP_089421115.1 or WP_089421135.1.
- Glyoxylate + H+ + NADPH -> Glycolate + NADP+ in the cytosol. Glycolate dehydrogenase (NADP) (EC 1.1.1.79), encoded by WP_051130657.1 or WP_089419040.1 or WP_089420989.1 or WP_089421115.1.

Calvin cycle/Pentose phosphate pathway
- (R)-S-Lactoylglutathione <-> Reduced glutathione + Methylglyoxal in the cytosol. Glyoxalase I; Ni-dependent (EC 4.4.1.5), encoded by WP_089421968.1.

Glutathione metabolism
- 2 Reduced glutathione + Hydrogen peroxide -> Oxidized glutathione + 2 H2O in the cytosol. Glutathione peridoxase (EC 1.11.1.9), encoded by WP_089421606.1.
- ATP + 2 H2O + 5-Oxoproline -> ADP + L-Glutamate + H+ + Phosphate in the cytosol. 5-Oxoproline amidohydrolase (ATP-hydrolysing) (ir) (EC 3.5.2.9), encoded by WP_089423061.1 or WP_089423062.1.

Terpenoid backbone biosynthesis
- Hydroxymethylglutaryl CoA -> Acetoacetate + Acetyl-CoA in the cytosol. Hydroxymethylglutaryl-CoA lyase (EC 4.1.3.4), encoded by WP_089420552.1 or WP_089422849.1.

Fatty acid elongation
- Acetyl-CoA + 20 H+ + 7 Malonyl-CoA + 14 NADPH -> 7 CO2 + 8 CoA + 6 H2O + Hexadecanoate (n-C16:0) + 14 NADP+ in the cytosol. B-ketoacyl synthetase (palmitate, n-C16:0) (EC 2.3.1.85), encoded by WP_009808029.1 and WP_089419885.1 and WP_089419889.1 and WP_089420414.1 and WP_089420985.1 and WP_089421321.1.

Channel-type facilitator
- Potassium [cytosol] + H+ [extracellular space] -> H+ [cytosol] + Potassium [extracellular space]. Potassium transport out via proton antiport, encoded by WP_089422939.1 or WP_089422940.1 or WP_089422941.1 or WP_089422943.1.

Inositol phosphate metabolism
- D-Glucose 6-phosphate -> 1D-myo-Inositol 1-phosphate in the cytosol. Myo Inositol 1 phosphate synthase (EC 5.5.1.4), encoded by WP_089419372.1 or WP_089422072.1.

Inositol Metabolism
- CoA + Malonate semialdehyde + NAD+ -> Acetyl-CoA + CO2 + NADH in the cytosol. Methylmalonate-semialdehyde dehydrogenase (malonic semialdehyde) (EC 1.2.1.27), encoded by WP_089419925.1.

Energy Metabolism
- 3 H+ [cytosol] + NADH [cytosol] + Ubiquinone [cytosol] -> NAD+ [cytosol] + 2 H+ [extracellular space] + Ubiquinol [cytosol]. NADH dehydrogenase, encoded by WP_089419689.1.

Other
- H+ + Ammonia <-> Ammonium in the cytosol. Ammomnium proton dissociation, spontaneous (no gene).

Biomass and maintenance functions
- ATP + H2O -> ADP + H+ + Phosphate in the cytosol. Nucleoside-triphosphatase (ATP) (EC 3.6.4.9), encoded by WP_089419760.1 or WP_089420833.1 or WP_089421410.1 or WP_089421647.1.
- ATP + H2O -> ADP + H+ + Phosphate in the cytosol. ATP maintenance requirement (EC 3.6.1.15, 3.6.1.3, 3.6.1.5), spontaneous (no gene).

Aromatic Acid Breakdown
- Phenylacetic acid [extracellular space] <-> Phenylacetic acid [periplasm]. Phenylacetic acid transport via outer membrane porin, encoded by WP_089422599.1.

Phenylalanine metabolism
- H2 + O2 + Phenylacetyl-CoA -> 1,2-Dihydroxy-1,2-dihydrophenylacetyl-CoA in the cytosol. Phenylacetyl-CoA oxygenase/reductase, encoded by WP_089421624.1 and WP_089421625.1 and WP_089421626.1 and WP_089421627.1 and WP_089421628.1.

Respiration
- ATP + Diphosphate -> ADP + Inorganic triphosphate in the cytosol. Polyphosphate kinase, encoded by WP_089419553.1 or WP_089420375.1.
- ATP + Phosphate -> ADP + Diphosphate in the cytosol. Polyphosphate kinase, encoded by WP_089420375.1.

Vitamin B6 metabolism
- O2 + Pyridoxine -> Hydrogen peroxide + Pyridoxal in the cytosol. Pyridoxine oxidase (EC 1.4.3.5), encoded by WP_089422241.1.

Pyridoxine Metabolism
- 2 Hydrogen peroxide + Pyridoxamine -> 2 H2O + Ammonium + 0.5 O2 + Pyridoxal in the cytosol. Pyridoxal oxidase (EC 1.4.3.5), encoded by WP_089422241.1.

Pentose and glucuronate interconversions
- H+ [extracellular space] + Ribitol [extracellular space] -> H+ [cytosol] + Ribitol [cytosol]. Ribitol transport in via proton symporter, no gene assigned.
- NAD+ + Ribitol <-> H+ + NADH + D-Ribulose in the cytosol. Ribitol dehydrogenase (EC 1.1.1.56), encoded by WP_089421122.1.

Cofactor Metabolism
- Isochorismate + Succinic semialdehyde -> 2-Succinyl-6-hydroxy-2,4-cyclohexadiene-1-carboxylate + Pyruvate in the cytosol. SHCHCS, no gene assigned.

Alanine, aspartate and glutamate metabolism
- Pyruvate + L-Serine <-> L-Alanine + Hydroxypyruvate in the cytosol. Serine-pyruvate aminotransferase (EC 2.6.1.51), encoded by WP_089419708.1 or WP_089422620.1.

Oxidoreduction of electron transfer metabolites
- H+ + NADPH + Succinyl-CoA <-> CoA + NADP+ + Succinic semialdehyde in the cytosol. Succinyl-coA reductase (NADPH) (EC 1.2.1.76), encoded by WP_089423600.1.

SUCC transport
- ATP [cytosol] + H2O [cytosol] + Succinate [extracellular space] -> ADP [cytosol] + H+ [cytosol] + Phosphate [cytosol] + Succinate [cytosol]. Succinate transport via ABC system, encoded by WP_089422238.1.

Cofactor and Prosthetic Group Metabolism
- Hydrogen peroxide + Reduced thioredoxin -> 2 H2O + Oxidized thioredoxin in the cytosol. Hydrogen peroxide reductase (thioredoxin) (EC 1.11.1.16), encoded by trxA [WP_028955559_1] and WP_089419912.1.

Pyrimidine metabolism
- DUMP + H+ + 5,10-Methylenetetrahydrofolate + NADPH -> DTMP + NADP+ + 5,6,7,8-Tetrahydrofolate in the cytosol. Thymidylate synthase (FAD dependent) (EC 2.1.1.148), encoded by WP_089419633.1.

Thiamine metabolism
- H2O + Thiamin -> 4-Amino-5-hydroxymethyl-2-methylpyrimidine + 4-Methyl-5-(2-hydroxyethyl)-thiazole + H+ in the cytosol. Thiaminase (EC 3.5.99.2), encoded by WP_089422684.1.

Tryptophan metabolism
- 2-Oxoglutarate + L-Tryptophan <-> L-Glutamate + Indolepyruvate in the cytosol. Tryptophan transaminase (EC 2.6.1.27), encoded by WP_089419271.1 or WP_089420471.1 or WP_089421935.1 or WP_089421979.1 or WP_089423052.1.

Transport, ABC system
- ATP [cytosol] + H2O [cytosol] + Urea [periplasm] -> ADP [cytosol] + H+ [cytosol] + Phosphate [cytosol] + Urea [cytosol]. Urea transport via ABC system (periplasm), encoded by WP_089419484.1 and WP_089419486.1 and WP_089419487.1 and WP_089419488.1 and WP_089420283.1.